Alanine, aspartate and glutamate metabolism - Tessaracoccus aquimaris
KEGG pathway tes00250
Organism: Tessaracoccus aquimaris (Prokaryotes > Bacteria > Actinomycetota > Tessaracoccus)
Derived from the reference map by orthology, which does not show that the pathway is active here.
Class: Metabolism > Amino acid metabolism

[Reactions]
  Succinate semialdehyde => Succinate. Succinate semialdehyde + NAD+ + H2O <=> Succinate + NADH + H+ (R00713, EC 1.2.1.16). Catalysed by succinate-semialdehyde dehydrogenase / glutarate-semialdehyde dehydrogenase: BW730_03885.
  Succinate semialdehyde => Succinate. Succinate semialdehyde + NADP+ + H2O <=> Succinate + NADPH + H+ (R00714, EC 1.2.1.16, 1.2.1.79). Catalysed by succinate-semialdehyde dehydrogenase / glutarate-semialdehyde dehydrogenase: BW730_03885.
  L-Glutamate <=> Ammonia + 2-Oxoglutarate. L-Glutamate + NADP+ + H2O <=> 2-Oxoglutarate + Ammonia + NADPH + H+ (R00248, EC 1.4.1.13, 1.4.1.4). Catalysed by glutamate dehydrogenase (NADP+): BW730_03645; glutamate synthase (NADPH) large chain: BW730_06350.
  L-Glutamine + 2-Oxoglutarate => L-Glutamate. 2 L-Glutamate + NADP+ <=> L-Glutamine + 2-Oxoglutarate + NADPH + H+ (R00114, EC 1.4.1.13). Catalysed by glutamate synthase (NADPH) large chain: BW730_06350.
  L-Glutamate => L-Glutamine. ATP + L-Glutamate + Ammonia <=> ADP + Orthophosphate + L-Glutamine (R00253, EC 6.3.1.2). Catalysed by glutamine synthetase: BW730_08500, BW730_08555.
  L-Glutamine => Ammonia + L-Glutamate. L-Glutamine + H2O <=> L-Glutamate + Ammonia (R00256, EC 3.5.1.2, 6.3.5.5). Catalysed by glutaminase: BW730_12870; carbamoyl-phosphate synthase large subunit: carB (BW730_06010); carbamoyl-phosphate synthase small subunit: BW730_06015; phosphoribosylformylglycinamidine synthase subunit PurQ / glutaminase: BW730_00580.
  L-Glutamine => Carbamoyl phosphate. 2 ATP + L-Glutamine + HCO3- + H2O <=> 2 ADP + Orthophosphate + L-Glutamate + Carbamoyl phosphate (R00575, EC 6.3.5.5). Catalysed by carbamoyl-phosphate synthase large subunit: carB; carbamoyl-phosphate synthase small subunit: BW730_06015.
  L-Glutamine => D-Glucosamine 6-phosphate. L-Glutamine + D-Fructose 6-phosphate <=> L-Glutamate + D-Glucosamine 6-phosphate (R00768, EC 2.6.1.16). Catalysed by glutamine---fructose-6-phosphate transaminase (isomerizing): BW730_10155.
  L-Glutamine => 5-Phosphoribosylamine. 5-Phosphoribosylamine + Diphosphate + L-Glutamate <=> L-Glutamine + 5-Phospho-alpha-D-ribose 1-diphosphate + H2O (R01072, EC 2.4.2.14). Catalysed by amidophosphoribosyltransferase: BW730_00930.
  (S)-1-Pyrroline-5-carboxylate <=> L-Glutamate. (S)-1-Pyrroline-5-carboxylate + NAD+ + 2 H2O <=> L-Glutamate + NADH + H+ (R00707, EC 1.2.1.88). Catalysed by RHH-type transcriptional regulator, proline utilization regulon repressor / proline dehydrogenase / delta 1-pyrroline-5-carboxylate dehydrogenase: BW730_03820.
  (S)-1-Pyrroline-5-carboxylate <=> L-Glutamate. (S)-1-Pyrroline-5-carboxylate + NADP+ + 2 H2O <=> L-Glutamate + NADPH + H+ (R00708, EC 1.2.1.88). Catalysed by RHH-type transcriptional regulator, proline utilization regulon repressor / proline dehydrogenase / delta 1-pyrroline-5-carboxylate dehydrogenase: BW730_03820.
  Pyruvate => L-Alanine. L-Alanine + NAD+ + H2O <=> Pyruvate + Ammonia + NADH + H+ (R00396, EC 1.4.1.1). Catalysed by alanine dehydrogenase: BW730_12535.
  L-Aspartate => Fumarate. L-Aspartate <=> Fumarate + Ammonia (R00490, EC 4.3.1.1). Catalysed by aspartate ammonia-lyase: aspA (BW730_00655).
  L-Aspartate => N6-(1,2-Dicarboxyethyl)-AMP. GTP + IMP + L-Aspartate <=> GDP + Orthophosphate + N6-(1,2-Dicarboxyethyl)-AMP (R01135, EC 6.3.4.4). Catalysed by adenylosuccinate synthase: BW730_00300.
  L-Aspartate => N-Carbamoyl-L-aspartate. Carbamoyl phosphate + L-Aspartate <=> Orthophosphate + N-Carbamoyl-L-aspartate (R01397, EC 2.1.3.2). Catalysed by aspartate carbamoyltransferase catalytic subunit: BW730_02190.
  L-Aspartate => N-(L-Arginino)succinate. ATP + L-Citrulline + L-Aspartate <=> AMP + Diphosphate + N-(L-Arginino)succinate (R01954, EC 6.3.4.5). Catalysed by argininosuccinate synthase: BW730_16045.
  N-(L-Arginino)succinate => Fumarate. N-(L-Arginino)succinate <=> Fumarate + L-Arginine (R01086, EC 4.3.2.1). Catalysed by argininosuccinate lyase: BW730_03060.
